Folate Metabolism in Neptunomonas japonica DSM 18939
Subsystem of EMBL GEMs Neptunomonas japonica DSM 18939, a genome-scale metabolic model of Neptunomonas japonica DSM 18939. It holds 13 reactions and 14 genes.
The model file names no subsystems; reactions are grouped by the subsystem or pathway that their identifiers have in BiGG, VMH, KEGG or MetaCyc, so a group may be only a fragment of its pathway.

reaction | equation | compartment | EC | gene rule | PMID
GCALDD: Glycolaldehyde dehydrogenase | Glycolaldehyde + H2O + NAD+ => Glycolate + 2 H+ + NADH | cytosol | 1.2.1.21 | WP_028469484.1 or WP_028470244.1 | -
HPPK: 2-amino-4-hydroxy-6-hydroxymethyldihydropteridine diphosphokinase | ATP + 2 Amino 4 hydroxy 6 hydroxymethyl 7 8 dihydropteridine => AMP + H+ + 2 Amino 4 hydroxy 6 hydroxymethyl 7 8 dihydropteridine diphosphate | cytosol | - | WP_028470598.1 | -
FOLD3: Dihydropteroate synthase | 4-Aminobenzoate + 2 Amino 4 hydroxy 6 hydroxymethyl 7 8 dihydropteridine diphosphate => Dihydropteroate + Diphosphate | cytosol | 2.5.1.15 | WP_028470580.1 | -
MTHFD: Methylenetetrahydrofolate dehydrogenase (NADP) | 5,10-Methylenetetrahydrofolate + NADP+ <=> 5,10-Methenyltetrahydrofolate + NADPH | cytosol | 1.5.1.5 | WP_028468370.1 or WP_028470918.1 or WP_028471022.1 | -
MTHFC: Methenyltetrahydrofolate cyclohydrolase | H2O + 5,10-Methenyltetrahydrofolate <=> 10-Formyltetrahydrofolate + H+ | cytosol | 3.5.4.9 | WP_028468354.1 or WP_028468370.1 or WP_028470918.1 or WP_028471022.1 | -
FTHFD: Formyltetrahydrofolate deformylase | 10-Formyltetrahydrofolate + H2O => Formate + H+ + 5,6,7,8-Tetrahydrofolate | cytosol | 3.5.1.10 | WP_028468595.1 or WP_028471452.1 | -
FTHFLi: Formate-tetrahydrofolate ligase | ATP + Formate + 5,6,7,8-Tetrahydrofolate => 10-Formyltetrahydrofolate + ADP + Phosphate | cytosol | 6.3.4.3 | WP_028468354.1 | -
THFAT: Tetrahydrofolate aminomethyltransferase | H2O + 5,10-Methenyltetrahydrofolate => 5-Formyltetrahydrofolate + H+ | cytosol | 2.1.2.10 | WP_028467920.1 | -
FOMETRi: Aminomethyltransferase | 5-Formyltetrahydrofolate + H+ => H2O + 5,10-Methenyltetrahydrofolate | cytosol | 2.1.2.10 | WP_028470552.1 | -
MTHFD2i: Methylenetetrahydrofolate dehydrogenase  NAD | 5,10-Methylenetetrahydrofolate + NAD+ => 5,10-Methenyltetrahydrofolate + NADH | cytosol | 1.5.1.15 | WP_028470487.1 or WP_028471022.1 | -
MTHFR2: 5,10-methylenetetrahydrofolate reductase (NADH) | 2 H+ + 5,10-Methylenetetrahydrofolate + NADH => 5-Methyltetrahydrofolate + NAD+ | cytosol | 1.5.1.20 | - | -
DHFOR2: Dihydrofolate reductase | 7,8-Dihydrofolate + NADP+ <=> NADPH + Folate | cytosol | - | WP_028470530.1 | -
FOLR2: Folate reductase | NADPH + Folate => 7,8-Dihydrofolate + NADP+ | cytosol | 1.5.1.3 | - | -